# Teichoic acid biosynthesis - Mitsuaria sp. 7
KEGG pathway miu00552
Organism: Mitsuaria sp. 7 (Prokaryotes > Bacteria > Betaproteobacteria > Roseateles)
Derived from the reference map by orthology, which does not show that the pathway is active here.
Class: Metabolism > Glycan biosynthesis and metabolism

Teichoic acids (TAs) are a class of cell surface glycopolymers found in the cell wall of Gram-positive bacteria. They are anionic polymers consisting of glycerol phosphate (GroP) or ribitol phosphate (RboP) repeat units linked by phosphodiester bonds. There are two types of teichoic acids: wall teichoic acid (WTA), which is attached to peptidoglycan by a disaccharide linkage unit, and lipoteichoic acid (LTA), which is attached to the plasma membrane by the Glc-DAG anchor. The repat units of both WTA and LTA may further be modified by glycosyl residues and/or D-alanine esters, generating structural variations.

Reactions:
  di-trans,poly-cis-Undecaprenyl diphosphate => di-trans,poly-cis-Undecaprenyl phosphate. di-trans,poly-cis-Undecaprenyl diphosphate + H2O <=> di-trans,poly-cis-Undecaprenyl phosphate + Orthophosphate (R05627, EC 3.6.1.27). Catalysed by undecaprenyl-diphosphatase: ABE85_04780.
